A KEGG organism pathway
Organism: Gordonia bronchialis (Prokaryotes > Bacteria > Actinomycetota > Gordonia)
Genes are placed on KEGG's reference pathway by orthology. The organism may not use every step.

## Reactions
* UDP-glucose => UDP-glucuronate. UDP-glucose + H2O + 2 NAD+ <=> UDP-glucuronate + 2 NADH + 2 H+ (R00286, EC 1.1.1.22). Catalysed by UDPglucose 6-dehydrogenase: Gbro_4346.
* L-Gulonate <=> L-Gulono-1,4-lactone. L-Gulono-1,4-lactone + H2O <=> L-Gulonate (R02933, EC 3.1.1.17). Catalysed by gluconolactonase: Gbro_2991.
* D-Glucuronolactone <=> D-Glucarate. D-Glucuronolactone + NAD+ + 2 H2O <=> D-Glucarate + NADH + H+ (R02957, EC 1.2.1.3). Catalysed by aldehyde dehydrogenase (NAD+): Gbro_0958, Gbro_1599, Gbro_3847.
* D-Glucarate <=> 5-Dehydro-4-deoxy-D-glucarate. D-Glucarate <=> 5-Dehydro-4-deoxy-D-glucarate + H2O (R02752, EC 4.2.1.40). Catalysed by glucarate dehydratase: Gbro_0446, Gbro_4200.
* 5-Dehydro-4-deoxy-D-glucarate <=> 2,5-Dioxopentanoate. 5-Dehydro-4-deoxy-D-glucarate <=> 2,5-Dioxopentanoate + H2O + CO2 (R02279, EC 4.2.1.41). Catalysed by 5-dehydro-4-deoxyglucarate dehydratase: Gbro_4201.
* 2,5-Dioxopentanoate <=> 2-Oxoglutarate. 2,5-Dioxopentanoate + NADP+ + H2O <=> 2-Oxoglutarate + NADPH + H+ (R00264, EC 1.2.1.3). Catalysed by aldehyde dehydrogenase (NAD+): Gbro_0958, Gbro_1599, Gbro_3847.
* D-Glucarate <=> 2-Dehydro-3-deoxy-D-glucarate. D-Glucarate <=> 2-Dehydro-3-deoxy-D-glucarate + H2O (R08056, EC 4.2.1.40). Catalysed by glucarate dehydratase: Gbro_0446, Gbro_4200.

The pathway described above: Ascorbate and aldarate metabolism - Gordonia bronchialis
KEGG pathway gbr00053
Class: Metabolism > Carbohydrate metabolism
